# Vesicle trafficking > ER export trafficking > protein cargo receptor activities > P24 GPI-anchor protein cargo receptor complex

Organism: Sorghum bicolor
Source: MapMan bin assignment (PLAZA 5.0)

Vesicle trafficking > ER export trafficking > protein cargo receptor activities > P24 GPI-anchor protein cargo receptor complex > component p24-beta (3):
- LOC110432756 (transmembrane emp24 domain-containing protein p24beta2-like)
- LOC8060605 (transmembrane emp24 domain-containing protein p24beta2)
- LOC8085953 (transmembrane emp24 domain-containing protein p24beta3)

Vesicle trafficking > ER export trafficking > protein cargo receptor activities > P24 GPI-anchor protein cargo receptor complex > component p24-delta (7):
- LOC8062771 (transmembrane emp24 domain-containing protein p24delta3)
- LOC8077343 (transmembrane emp24 domain-containing protein p24delta3)
- LOC8078932 (transmembrane emp24 domain-containing protein p24delta3)
- LOC8079371 (transmembrane emp24 domain-containing protein p24delta9)
- LOC8080480 (transmembrane emp24 domain-containing protein p24delta9)
- LOC8080661 (transmembrane emp24 domain-containing protein p24delta3)
- LOC8083679 (transmembrane emp24 domain-containing protein p24delta7)

Identifier: 22.1.2.1
Parent bin: Vesicle trafficking > ER export trafficking > protein cargo receptor activities
Child terms with annotated genes: Vesicle trafficking > ER export trafficking > protein cargo receptor activities > P24 GPI-anchor protein cargo receptor complex > component p24-beta (3); Vesicle trafficking > ER export trafficking > protein cargo receptor activities > P24 GPI-anchor protein cargo receptor complex > component p24-delta (7)
